Pathway: Glycine, serine and threonine metabolism - Plasmodium gaboni
KEGG pathway pgab00260
Organism: Plasmodium gaboni (Eukaryotes > Protists > Alveolates > Apicomplexans)
Genes are placed on KEGG's reference pathway by orthology. The organism may not use every step.
Only part of this genome's gene assignments is listed here.
Class: Metabolism > Amino acid metabolism

## Glycine cleavage system (module M00621, partly present)
Step 1: Glycine + Lipoylprotein => [Protein]-S8-aminomethyldihydrolipoyllysine + CO2. Reaction R03425.
Step 2: [Protein]-S8-aminomethyldihydrolipoyllysine + Tetrahydrofolate <=> Dihydrolipoylprotein + 5,10-Methylenetetrahydrofolate + Ammonia (R04125, EC 2.1.2.10). Catalysed by glycine cleavage system T protein (aminomethyltransferase): PGSY75_1365500.
Step 3: Dihydrolipoylprotein => Lipoylprotein. Dihydrolipoylprotein + NAD+ <=> Lipoylprotein + NADH + H+ (R03815, EC 1.8.1.4). Catalysed by dihydrolipoyl dehydrogenase: PGSY75_0815900, PGSY75_1232200.
Step 4: From the substrate of step 2: Glycine + Tetrahydrofolate => Ammonia + 5,10-Methylenetetrahydrofolate. Glycine + Tetrahydrofolate + NAD+ <=> 5,10-Methylenetetrahydrofolate + Ammonia + CO2 + NADH + H+ (R01221, EC 1.4.1.27). Catalysed by dihydrolipoyl dehydrogenase: PGSY75_0815900, PGSY75_1232200; glycine cleavage system T protein (aminomethyltransferase): PGSY75_1365500.

## Further reactions
- Glycine <=> L-Serine. 5,10-Methylenetetrahydrofolate + Glycine + H2O <=> Tetrahydrofolate + L-Serine (R00945, EC 2.1.2.1). Catalysed by glycine hydroxymethyltransferase: PGSY75_1235600.
- Glycine => 5-Aminolevulinate. Succinyl-CoA + Glycine <=> 5-Aminolevulinate + CoA + CO2 (R00830, EC 2.3.1.37). Catalysed by 5-aminolevulinate synthase: PGSY75_1246100.
- 2-Phospho-D-glycerate <=> 3-Phospho-D-glycerate (R01518, EC 5.4.2.11). Catalysed by 2,3-bisphosphoglycerate-dependent phosphoglycerate mutase: PGSY75_1120100.
